Protein modification > phosphorylation
Malus domestica, MapMan bin assignment (PLAZA 5.0)

Identifier: 18.4
Parent bin: Protein modification
Child terms with annotated genes: Protein modification > phosphorylation > TKL protein kinase superfamily (959); Protein modification > phosphorylation > protein kinase (CDC7) (3); Protein modification > phosphorylation > protein kinase (Haspin) (1); Protein modification > phosphorylation > bifunctional protein kinase and mRNA endoribonuclease (IRE) (2); Protein modification > phosphorylation > protein kinase (NAK) (3); Protein modification > phosphorylation > protein kinase (NEK) (8); Protein modification > phosphorylation > protein kinase (SCY1) (2); Protein modification > phosphorylation > protein kinase (TTK) (1); Protein modification > phosphorylation > protein kinase (ULK) (10); Protein modification > phosphorylation > protein kinase (VPS15) (2); Protein modification > phosphorylation > protein kinase (WEE) (3); Protein modification > phosphorylation > STE protein kinase superfamily (76); Protein modification > phosphorylation > protein kinase (TLK) (2); Protein modification > phosphorylation > atypical protein kinase (RIO) (3); Protein modification > phosphorylation > atypical protein kinase (ABC1) (20); Protein modification > phosphorylation > bifunctional cGMP-dependent protein kinase and phosphatase (PKG) (2); Protein modification > phosphorylation > protein tyrosine phosphatase (PTP) superfamily (16); Protein modification > phosphorylation > protein serine/threonine phosphatase superfamily (171); Protein modification > phosphorylation > protein aspartate phosphatase superfamily (31); Protein modification > phosphorylation > protein dual-specifity phosphatase families (11); Protein modification > phosphorylation > CMGC protein kinase superfamily (121); Protein modification > phosphorylation > CK protein kinase superfamily (22); Protein modification > phosphorylation > CAMK protein kinase superfamily (112); Protein modification > phosphorylation > AGC protein kinase superfamily (50); Protein modification > phosphorylation > protein kinase (Aurora) (3); Protein modification > phosphorylation > protein kinase (BUB) (1); Protein modification > phosphorylation > protein kinase (BUD32) (1)

Protein modification > phosphorylation > TKL protein kinase superfamily (959):
MD00G1002700, MD00G1006500, MD00G1006600, MD00G1006700, MD00G1006800, MD00G1006900, MD00G1007000, MD00G1012100, MD00G1012300, MD00G1012400, MD00G1013800, MD00G1023600, MD00G1024500, MD00G1038300, MD00G1046700, MD00G1047400, MD00G1048100, MD00G1048300, MD00G1061200, MD00G1063000, MD00G1063500, MD00G1072100, MD00G1078500, MD00G1079100, MD00G1080000,
MD00G1091600, MD00G1101400, MD00G1101700, MD00G1101900, MD00G1102100, MD00G1102200, MD00G1105400, MD00G1111700, MD00G1124700, MD00G1150400, MD00G1164700, MD00G1166500, MD00G1170700, MD00G1178900, MD00G1183000, MD00G1192900, MD00G1204100, MD01G1014200, MD01G1027900, MD01G1032200, MD01G1040800, MD01G1044500, MD01G1056600, MD01G1061400, MD01G1066900,
MD01G1069300, MD01G1076300, MD01G1091100, MD01G1096600, MD01G1097900, MD01G1100900, MD01G1105200, MD01G1105700, MD01G1114700, MD01G1137300, MD01G1137400, MD01G1137500, MD01G1137600, MD01G1137700, MD01G1139800, MD01G1150100, MD01G1150600, MD01G1151200, MD01G1151900, MD01G1153100, MD01G1156900, MD01G1159600, MD01G1167900, MD01G1170900, MD01G1177800,
MD01G1177900, MD01G1181700, MD01G1184900, MD01G1191900, MD01G1198500, MD01G1205000, MD01G1207700, MD01G1211900, MD01G1214100, MD01G1230400, MD02G1002900, MD02G1004900, MD02G1008100, MD02G1012000, MD02G1013000, MD02G1018900, MD02G1021700, MD02G1022200, MD02G1036600, MD02G1037000, MD02G1040000, MD02G1045800, MD02G1066200, MD02G1066300, MD02G1066400,
MD02G1076100, MD02G1079800, MD02G1084100, MD02G1091900, MD02G1095500, MD02G1101400, MD02G1117900, MD02G1122500, MD02G1149900, MD02G1156000, MD02G1156500, MD02G1159100, MD02G1167100, MD02G1174000, MD02G1176600, MD02G1178600, MD02G1194100, MD02G1194600, MD02G1198700, MD02G1205600, MD02G1222400, MD02G1224000, MD02G1224600, MD02G1258200, MD02G1260900,
MD02G1262400, MD03G1002700, MD03G1026600, MD03G1036100, MD03G1036900, MD03G1044500, MD03G1048600, MD03G1048800, MD03G1062400, MD03G1063600, MD03G1068800, MD03G1072600, MD03G1077700, MD03G1080800, MD03G1081000, MD03G1090600, MD03G1092100, MD03G1092200, MD03G1095200, MD03G1103600, MD03G1107300, MD03G1117600, MD03G1120900, MD03G1123700, MD03G1138500,
MD03G1154600, MD03G1159200, MD03G1163900, MD03G1180000, MD03G1182000, MD03G1185300, MD03G1185600, MD03G1185900, MD03G1187400, MD03G1206400, MD03G1214400, MD03G1221300, MD03G1225200, MD03G1228000, MD03G1232900, MD03G1233100, MD03G1233600, MD03G1233700, MD03G1233900, MD03G1234100, MD03G1234300, MD03G1246600, MD03G1248300, MD03G1249200, MD03G1260300,
MD03G1272600, MD03G1272700, MD03G1281000, MD04G1001200, MD04G1001300, MD04G1019100, MD04G1027600, MD04G1038500, MD04G1039700, MD04G1040500, MD04G1041600, MD04G1053100, MD04G1066000, MD04G1076300, MD04G1079600, MD04G1102000, MD04G1104800, MD04G1110500, MD04G1112600, MD04G1113000, MD04G1118700, MD04G1129600, MD04G1133500, MD04G1133700, MD04G1133800,
MD04G1137000, MD04G1142000, MD04G1150300, MD04G1150400, MD04G1156200, MD04G1156700, MD04G1158200, MD04G1159000, MD04G1159100, MD04G1163200, MD04G1173100, MD04G1174400, MD04G1174900, MD04G1176400, MD04G1180400, MD04G1181800, MD04G1182200, MD04G1183000, MD04G1183100, MD04G1187400, MD04G1196600, MD04G1208400, MD04G1211700, MD04G1217700, MD04G1226200,
MD04G1232500, MD04G1235000, MD04G1236200, MD04G1238700, MD04G1238900, MD04G1239000, MD04G1239400, MD05G1018000, MD05G1021200, MD05G1031600, MD05G1035300, MD05G1039400, MD05G1039500, MD05G1041000, MD05G1060800, MD05G1061600, MD05G1065800, MD05G1067100, MD05G1067600, MD05G1082700, MD05G1088500, MD05G1100200, MD05G1112600, MD05G1121300, MD05G1126800,
MD05G1131400, MD05G1135000, MD05G1138900, MD05G1139200, MD05G1144900, MD05G1153300, MD05G1176700, MD05G1179200, MD05G1179600, MD05G1185400, MD05G1188700, MD05G1190000, MD05G1190400, MD05G1213900, MD05G1214700, MD05G1216300, MD05G1219900, MD05G1220200, MD05G1229400, MD05G1230800, MD05G1231100, MD05G1231700, MD05G1232100, MD05G1232400, MD05G1233000,
MD05G1241900, MD05G1243600, MD05G1249500, MD05G1257000, MD05G1257600, MD05G1260400, MD05G1260700, MD05G1260900, MD05G1261100, MD05G1263100, MD05G1265400, MD05G1269900, MD05G1270500, MD05G1270900, MD05G1271800, MD05G1289000, MD05G1293800, MD05G1294300, MD05G1297400, MD05G1297700, MD05G1298700, MD05G1299200, MD05G1309800, MD05G1309900, MD05G1322700,
MD05G1327900, MD05G1328000, MD05G1328200, MD05G1329600, MD05G1329700, MD05G1331000, MD05G1331200, MD05G1331300, MD05G1331400, MD05G1331700, MD05G1332000, MD05G1332100, MD05G1332300, MD05G1332400, MD05G1332600, MD05G1333700, MD05G1334000, MD05G1335500, MD05G1336800, MD05G1337500, MD05G1337700, MD05G1338300, MD05G1338700, MD05G1340400, MD05G1343000,
MD05G1351500, MD05G1351900, MD05G1356400, MD06G1009600, MD06G1009700, MD06G1017800, MD06G1017900, MD06G1021300, MD06G1021900, MD06G1030500, MD06G1079300, MD06G1082000, MD06G1100200, MD06G1101300, MD06G1128000, MD06G1145000, MD06G1165800, MD06G1166300, MD06G1169200, MD06G1170200, MD06G1175200, MD06G1176700, MD06G1187300, MD06G1198600, MD06G1218900,
MD06G1230500, MD06G1231600, MD07G1014300, MD07G1014700, MD07G1018100, MD07G1034900, MD07G1035900, MD07G1057800, MD07G1082900, MD07G1089300, MD07G1090300, MD07G1090700, MD07G1093200, MD07G1120700, MD07G1133900, MD07G1136700, MD07G1138800, MD07G1145200, MD07G1161300, MD07G1164700, MD07G1168700, MD07G1172200, MD07G1182700, MD07G1186200, MD07G1191300,
MD07G1194600, MD07G1199400, MD07G1216600, MD07G1217700, MD07G1218000, MD07G1218300, MD07G1218400, MD07G1218700, MD07G1219100, MD07G1219600, MD07G1219700, MD07G1220100, MD07G1222100, MD07G1228100, MD07G1233900, MD07G1235700, MD07G1235900, MD07G1236200, MD07G1236500, MD07G1236800, MD07G1237300, MD07G1249600, MD07G1249700, MD07G1251900, MD07G1257200,
MD07G1259500, MD07G1266400, MD07G1278300, MD07G1282400, MD07G1283700, MD07G1308700, MD08G1003600, MD08G1010200, MD08G1010700, MD08G1017600, MD08G1017800, MD08G1025100, MD08G1025500, MD08G1031300, MD08G1038900, MD08G1039200, MD08G1053200, MD08G1053400, MD08G1053800, MD08G1053900, MD08G1054100, MD08G1054400, MD08G1061200, MD08G1065900, MD08G1071900,
MD08G1073100, MD08G1090900, MD08G1094500, MD08G1097900, MD08G1107600, MD08G1107900, MD08G1110500, MD08G1112700, MD08G1125200, MD08G1125400, MD08G1140400, MD08G1154200, MD08G1160300, MD08G1175000, MD08G1178900, MD08G1200300, MD08G1201700, MD08G1210000, MD08G1210400, MD08G1217500, MD08G1217600, MD08G1221700, MD08G1235700, MD08G1241900, MD09G1006900,
MD09G1014600, MD09G1024000, MD09G1025800, MD09G1034900, MD09G1035700, MD09G1042400, MD09G1046600, MD09G1048900, MD09G1067100, MD09G1069300, MD09G1069400, MD09G1076200, MD09G1079400, MD09G1081800, MD09G1091500, MD09G1094400, MD09G1095200, MD09G1095900, MD09G1096000, MD09G1098900, MD09G1099700, MD09G1099800, MD09G1100100, MD09G1104200, MD09G1111800,
MD09G1116700, MD09G1145200, MD09G1145300, MD09G1145500, MD09G1150400, MD09G1153800, MD09G1155800, MD09G1156900, MD09G1158300, MD09G1167400, MD09G1167500, MD09G1168400, MD09G1171000, MD09G1171600, MD09G1181400, MD09G1188100, MD09G1193100, MD09G1194900, MD09G1202500, MD09G1226500, MD09G1233200, MD09G1236700, MD09G1246400, MD09G1262600, MD09G1271200,
MD09G1283200, MD09G1292500, MD10G1020300, MD10G1021900, MD10G1033200, MD10G1037600, MD10G1043100, MD10G1044900, MD10G1047000, MD10G1047300, MD10G1068600, MD10G1075800, MD10G1076700, MD10G1077600, MD10G1115100, MD10G1130000, MD10G1130300, MD10G1134600, MD10G1140500, MD10G1164000, MD10G1165400, MD10G1168800, MD10G1169200, MD10G1169800, MD10G1173600,
MD10G1176300, MD10G1202800, MD10G1208700, MD10G1212700, MD10G1214300, MD10G1215200, MD10G1223800, MD10G1225500, MD10G1229900, MD10G1243400, MD10G1248500, MD10G1249200, MD10G1249500, MD10G1250000, MD10G1250500, MD10G1250900, MD10G1251200, MD10G1251400, MD10G1252300, MD10G1252700, MD10G1271100, MD10G1272300, MD10G1272800, MD10G1273000, MD10G1273200,
MD10G1273300, MD10G1273400, MD10G1273600, MD10G1277100, MD10G1278000, MD10G1278700, MD10G1288400, MD10G1288500, MD10G1291100, MD10G1293400, MD10G1293700, MD10G1300600, MD10G1304200, MD10G1306600, MD10G1306700, MD10G1306800, MD10G1306900, MD10G1307500, MD10G1307800, MD10G1307900, MD10G1308000, MD10G1308700, MD10G1312200, MD10G1313300, MD10G1313600,
MD10G1313800, MD10G1318000, MD10G1326000, MD10G1329500, MD11G1002600, MD11G1022600, MD11G1033300, MD11G1034000, MD11G1038100, MD11G1047400, MD11G1051300, MD11G1051800, MD11G1066000, MD11G1073300, MD11G1082100, MD11G1085000, MD11G1100400, MD11G1101400, MD11G1102300, MD11G1103100, MD11G1103300, MD11G1104600, MD11G1105600, MD11G1106400, MD11G1106800,
MD11G1107800, MD11G1110200, MD11G1117300, MD11G1120000, MD11G1135900, MD11G1139700, MD11G1140300, MD11G1180300, MD11G1182700, MD11G1206300, MD11G1221700, MD11G1221800, MD11G1229400, MD11G1231000, MD11G1231100, MD11G1231200, MD11G1231400, MD11G1231500, MD11G1232400, MD11G1232500, MD11G1233600, MD11G1238700, MD11G1247400, MD11G1251700, MD11G1254300,
MD11G1254600, MD11G1254900, MD11G1255100, MD11G1261100, MD11G1267500, MD11G1267800, MD11G1267900, MD11G1273500, MD11G1280600, MD11G1291500, MD11G1293500, MD11G1293600, MD12G1009300, MD12G1015200, MD12G1017800, MD12G1040200, MD12G1055000, MD12G1056500, MD12G1062900, MD12G1065000, MD12G1068200, MD12G1099600, MD12G1102000, MD12G1112300, MD12G1115300,
MD12G1119400, MD12G1121700, MD12G1125000, MD12G1125100, MD12G1129100, MD12G1130800, MD12G1135000, MD12G1142600, MD12G1146300, MD12G1146500, MD12G1146600, MD12G1147300, MD12G1147500, MD12G1147700, MD12G1149600, MD12G1151200, MD12G1151600, MD12G1156600, MD12G1164300, MD12G1169100, MD12G1170200, MD12G1170400, MD12G1176700, MD12G1186500, MD12G1188000,
MD12G1188600, MD12G1190700, MD12G1191600, MD12G1192800, MD12G1195800, MD12G1196600, MD12G1201000, MD12G1222300, MD12G1226500, MD12G1226600, MD12G1234900, MD12G1243300, MD12G1253000, MD12G1255300, MD13G1004600, MD13G1009100, MD13G1009400, MD13G1014800, MD13G1017200, MD13G1035300, MD13G1036100, MD13G1036800, MD13G1050900, MD13G1052700, MD13G1062000,
MD13G1068700, MD13G1076100, MD13G1077200, MD13G1078900, MD13G1081800, MD13G1083700, MD13G1088100, MD13G1088400, MD13G1091000, MD13G1092900, MD13G1095500, MD13G1096000, MD13G1096200, MD13G1096600, MD13G1108000, MD13G1116600, MD13G1124200, MD13G1141100, MD13G1141200, MD13G1153300, MD13G1154700, MD13G1171400, MD13G1172400, MD13G1176500, MD13G1193600,
MD13G1197700, MD13G1203700, MD13G1231300, MD13G1231900, MD13G1232600, MD13G1233300, MD13G1250100, MD13G1251000, MD13G1251500, MD13G1258500, MD13G1263500, MD13G1266700, MD13G1286000, MD14G1006700, MD14G1013200, MD14G1015800, MD14G1038700, MD14G1054200, MD14G1055200, MD14G1060500, MD14G1063500, MD14G1065000, MD14G1068300, MD14G1068600, MD14G1071100,
MD14G1094000, MD14G1096100, MD14G1101900, MD14G1119800, MD14G1121000, MD14G1143800, MD14G1159600, MD14G1171600, MD14G1174500, MD14G1177300, MD14G1182000, MD14G1182900, MD14G1193700, MD14G1205200, MD14G1206100, MD14G1228700, MD14G1235100, MD14G1238300, MD15G1006000, MD15G1010100, MD15G1010800, MD15G1016500, MD15G1027100, MD15G1042500, MD15G1048500,
MD15G1049300, MD15G1052200, MD15G1055500, MD15G1060300, MD15G1074900, MD15G1075000, MD15G1076300, MD15G1076400, MD15G1076500, MD15G1078000, MD15G1080000, MD15G1088400, MD15G1092100, MD15G1098100, MD15G1104700, MD15G1105300, MD15G1106800, MD15G1117400, MD15G1121300, MD15G1121900, MD15G1124000, MD15G1125500, MD15G1126200, MD15G1131500, MD15G1133500,
MD15G1134800, MD15G1139900, MD15G1144900, MD15G1146100, MD15G1148900, MD15G1152400, MD15G1157800, MD15G1159900, MD15G1164700, MD15G1168500, MD15G1177100, MD15G1184000, MD15G1196900, MD15G1204500, MD15G1207500, MD15G1218000, MD15G1220000, MD15G1226500, MD15G1232600, MD15G1236700, MD15G1239400, MD15G1240200, MD15G1264500, MD15G1266800, MD15G1273700,
MD15G1278700, MD15G1288500, MD15G1289500, MD15G1289600, MD15G1304600, MD15G1304900, MD15G1307500, MD15G1310700, MD15G1311300, MD15G1318900, MD15G1322900, MD15G1323000, MD15G1336800, MD15G1343400, MD15G1367700, MD15G1367800, MD15G1387500, MD15G1394100, MD15G1394300, MD15G1404800, MD15G1412700, MD15G1413000, MD15G1413200, MD15G1413300, MD15G1414000,
MD15G1427400, MD15G1435600, MD15G1437400, MD16G1007100, MD16G1007600, MD16G1015200, MD16G1037100, MD16G1051300, MD16G1057000, MD16G1060500, MD16G1076300, MD16G1077300, MD16G1078600, MD16G1080900, MD16G1083200, MD16G1088500, MD16G1091900, MD16G1093800, MD16G1096600, MD16G1097000, MD16G1097400, MD16G1097600, MD16G1098600, MD16G1108100, MD16G1117000,
MD16G1124800, MD16G1137200, MD16G1137300, MD16G1153700, MD16G1173100, MD16G1173800, MD16G1178300, MD16G1197600, MD16G1235800, MD16G1236300, MD16G1236700, MD16G1238200, MD16G1238300, MD16G1259200, MD16G1264800, MD16G1264900, MD16G1266900, MD16G1284800, MD16G1285000, MD16G1288200, MD16G1288500, MD17G1003100, MD17G1014100, MD17G1014600, MD17G1023300,
MD17G1031100, MD17G1043700, MD17G1047100, MD17G1048900, MD17G1060000, MD17G1060100, MD17G1060300, MD17G1061900, MD17G1062100, MD17G1062200, MD17G1062300, MD17G1063000, MD17G1063200, MD17G1063600, MD17G1069800, MD17G1072800, MD17G1081400, MD17G1087200, MD17G1087900, MD17G1088400, MD17G1088600, MD17G1102100, MD17G1132000, MD17G1138000, MD17G1140400,
MD17G1144300, MD17G1153200, MD17G1155400, MD17G1155900, MD17G1156200, MD17G1158200, MD17G1160800, MD17G1161000, MD17G1167600, MD17G1175400, MD17G1183600, MD17G1183700, MD17G1193400, MD17G1210300, MD17G1212500, MD17G1212700, MD17G1212900, MD17G1213100, MD17G1215300, MD17G1215400, MD17G1219900, MD17G1223700, MD17G1224800, MD17G1226200, MD17G1247800,
MD17G1250300, MD17G1257500, MD17G1262700, MD17G1265400, MD17G1266600, MD17G1269300, MD17G1273200, MD17G1274000, MD17G1283600

Protein modification > phosphorylation > protein kinase (CDC7) (3):
MD04G1051700 MD06G1048400 MD07G1109800

Protein modification > phosphorylation > protein kinase (Haspin) (1):
MD04G1187300

Protein modification > phosphorylation > bifunctional protein kinase and mRNA endoribonuclease (IRE) (2):
- MD02G1114000
- MD06G1007000

Protein modification > phosphorylation > protein kinase (NAK) (3):
- MD14G1085800
- MD14G1217900
- MD06G1207400

Protein modification > phosphorylation > protein kinase (NEK) (8):
MD00G1129100 MD03G1153600 MD03G1259600 MD04G1222000 MD11G1280100 MD12G1065800 MD12G1238200 MD14G1065800

Protein modification > phosphorylation > protein kinase (SCY1) (2):
- MD05G1002800
- MD10G1003500

Protein modification > phosphorylation > protein kinase (TTK) (1):
MD15G1356500

Protein modification > phosphorylation > protein kinase (ULK) (10):
- MD01G1113800
- MD07G1161200
- MD04G1136900
- MD01G1091000
- MD13G1174600
- MD07G1306200
- MD07G1181900
- MD01G1234000
- MD12G1151100
- MD16G1176300

Protein modification > phosphorylation > protein kinase (VPS15) (2):
- MD02G1262100
- MD07G1058300

Protein modification > phosphorylation > protein kinase (WEE) (3):
MD03G1283400, MD11G1302700, MD11G1303200

Protein modification > phosphorylation > STE protein kinase superfamily (76):
MD17G1033700 MD13G1200200 MD10G1324300 MD06G1165300 MD01G1085200 MD06G1114800 MD17G1098800 MD00G1159200 MD09G1027900 MD11G1252300 MD03G1065400 MD08G1060600 MD11G1055100 MD08G1227000 MD12G1219600 MD16G1228300 MD15G1212100 MD11G1213700 MD07G1020800 MD09G1031900 MD08G1245500 MD15G1035800 MD15G1285100 MD15G1199300 MD11G1205200
MD03G1053500 MD03G1070200 MD02G1084700 MD17G1228700 MD13G1186500 MD02G1173600 MD14G1170800 MD12G1236900 MD07G1274900 MD02G1167500 MD15G1279700 MD01G1106800 MD04G1220500 MD13G1006900 MD08G1173000 MD13G1060400 MD02G1067500 MD17G1173100 MD05G1349600 MD01G1205500 MD03G1189000 MD06G1117800 MD15G1419300 MD06G1085900 MD14G1239400
MD04G1063500 MD14G1125200 MD09G1121400 MD16G1193000 MD17G1112400 MD06G1232600 MD09G1032000 MD13G1192500 MD16G1000900 MD09G1157600 MD07G1020600 MD11G1074000 MD16G1187200 MD16G1093600 MD04G1205500 MD09G1111000 MD16G1059600 MD01G1106400 MD15G1358300 MD04G1172700 MD15G1035900 MD15G1440500 MD14G1136200 MD11G1070200 MD12G1186000
MD03G1231300

Protein modification > phosphorylation > protein kinase (TLK) (2):
MD11G1177500, MD03G1161400

Protein modification > phosphorylation > atypical protein kinase (RIO) (3):
MD01G1035500, MD14G1157300, MD15G1320300

Protein modification > phosphorylation > atypical protein kinase (ABC1) (20):
MD17G1259300, MD15G1334400, MD10G1304700, MD09G1128300, MD11G1235000, MD05G1326600, MD08G1131400, MD07G1176000, MD04G1002700, MD10G1042100, MD17G1270600, MD15G1100800, MD09G1291600, MD01G1017900, MD15G1109100, MD15G1044600, MD08G1050200, MD00G1146800, MD06G1149200, MD08G1123100

Protein modification > phosphorylation > bifunctional cGMP-dependent protein kinase and phosphatase (PKG) (2):
- MD02G1058500
- MD15G1192800

Protein modification > phosphorylation > protein tyrosine phosphatase (PTP) superfamily (16):
- MD09G1115000
- MD05G1039700
- MD10G1328400
- MD14G1240000
- MD16G1025100
- MD09G1287400
- MD12G1260400
- MD10G1045300
- MD11G1159700
- MD09G1115100
- MD17G1221500
- MD17G1106400
- MD05G1354200
- MD17G1221400
- MD06G1233000
- MD04G1244500

Protein modification > phosphorylation > protein serine/threonine phosphatase superfamily (171):
MD13G1169100, MD12G1049700, MD13G1110400, MD08G1055600, MD14G1051300, MD08G1066300, MD02G1061700, MD04G1090100, MD12G1180700, MD17G1144700, MD02G1042300, MD15G1044900, MD05G1095000, MD04G1198300, MD16G1173200, MD02G1292100, MD08G1043800, MD06G1106000, MD11G1251900, MD09G1287100, MD16G1110400, MD04G1167100, MD11G1056900, MD03G1258500, MD08G1137200,
MD08G1140800, MD03G1055900, MD03G1274100, MD01G1220800, MD11G1174100, MD10G1127000, MD11G1070500, MD03G1065600, MD03G1142900, MD08G1204000, MD16G1045400, MD13G1044500, MD08G1073400, MD16G1110300, MD15G1160600, MD01G1234200, MD15G1195800, MD06G1031300, MD13G1162500, MD04G1245600, MD17G1079800, MD11G1010600, MD16G1217200, MD08G1049700, MD09G1112300,
MD10G1102000, MD09G1188000, MD11G1048100, MD02G1084600, MD04G1179900, MD15G1084200, MD17G1172400, MD13G1156500, MD07G1205100, MD09G1017500, MD11G1209100, MD03G1156600, MD17G1224700, MD13G1036500, MD16G1152600, MD15G1292400, MD12G1210900, MD01G1100700, MD12G1209500, MD04G1028000, MD14G1112800, MD17G1176000, MD16G1157400, MD14G1189900, MD13G1171500,
MD13G1099500, MD07G1291000, MD06G1225000, MD04G1111100, MD17G1018300, MD15G1238100, MD05G1139300, MD08G1183600, MD02G1114200, MD14G1057600, MD03G1192600, MD02G1181600, MD09G1156000, MD15G1227500, MD15G1292500, MD13G1054400, MD08G1102700, MD07G1286600, MD05G1124200, MD06G1202700, MD03G1230700, MD11G1110000, MD09G1191500, MD15G1212000, MD04G1230600,
MD07G1223700, MD16G1039100, MD15G1054500, MD11G1093100, MD05G1125100, MD14G1112500, MD13G1110300, MD06G1214700, MD07G1306400, MD02G1108000, MD11G1296400, MD12G1052900, MD16G1083000, MD12G1210000, MD09G1195400, MD15G1115800, MD13G1152100, MD10G1141800, MD17G1142100, MD01G1139200, MD08G1043900, MD13G1147300, MD02G1124100, MD06G1183800, MD06G1006700,
MD07G1034500, MD03G1094800, MD16G1277400, MD13G1061100, MD15G1117700, MD01G1140900, MD00G1147300, MD07G1203700, MD07G1183100, MD01G1115100, MD03G1007300, MD05G1139000, MD16G1155800, MD15G1229800, MD01G1154600, MD02G1014300, MD12G1129700, MD16G1145700, MD15G1061300, MD07G1223600, MD01G1216600, MD04G1197100, MD14G1177400, MD14G1112900, MD12G1057000,
MD12G1195100, MD13G1001400, MD16G1170400, MD08G1044000, MD09G1226200, MD04G1196500, MD17G1102400, MD12G1249000, MD10G1180700, MD05G1194000, MD12G1108600, MD13G1083600, MD12G1246200, MD03G1085400, MD16G1004700, MD03G1045800, MD15G1041900, MD14G1225600, MD15G1370300, MD04G1229100, MD12G1141300

Protein modification > phosphorylation > protein aspartate phosphatase superfamily (31):
- MD00G1007300
- MD00G1007500
- MD01G1153200
- MD03G1185000
- MD04G1150700
- MD04G1153700
- MD05G1291500
- MD05G1316500
- MD06G1032400
- MD06G1145600
- MD06G1203100
- MD07G1222200
- MD08G1239400
- MD08G1239500
- MD09G1068500
- MD09G1131300
- MD10G1267500
- MD10G1273900
- MD10G1274000
- MD10G1297000
- MD11G1201300
- MD12G1164700
- MD13G1118600
- MD13G1129000
- MD14G1013900
- MD14G1014000
- MD14G1014100
- MD14G1213700
- MD15G1431000
- MD16G1118800
- MD17G1061400

Protein modification > phosphorylation > protein dual-specifity phosphatase families (11):
MD16G1103200, MD07G1190200, MD01G1120800, MD14G1148800, MD17G1108600, MD12G1096300, MD13G1103000, MD16G1184700, MD06G1132400, MD14G1089400, MD09G1117100

Protein modification > phosphorylation > CMGC protein kinase superfamily (121):
- MD06G1164200
- MD04G1059300
- MD02G1140700
- MD14G1242100
- MD02G1248900
- MD07G1127000
- MD16G1103500
- MD12G1233100
- MD02G1004000
- MD16G1181800
- MD08G1214900
- MD02G1062700
- MD04G1037600
- MD02G1221400
- MD00G1064000
- MD07G1222300
- MD04G1054100
- MD01G1153300
- MD15G1147300
- MD17G1054000
- MD06G1134300
- MD06G1147400
- MD10G1033600
- MD15G1190500
- MD01G1050100
- MD13G1181100
- MD06G1044800
- MD15G1293600
- MD16G1112700
- MD00G1111900
- MD14G1110400
- MD01G1173300
- MD07G1067400
- MD11G1153400
- MD12G1190500
- MD12G1136400
- MD02G1183300
- MD13G1103300
- MD17G1279400
- MD07G1094900
- MD09G1056500
- MD13G1024800
- MD09G1030000
- MD16G1044600
- MD11G1247100
- MD17G1139400
- MD01G1239700
- MD15G1137900
- MD06G1089500
- MD09G1151800
- MD11G1120700
- MD05G1297500
- MD08G1244800
- MD07G1311600
- MD17G1239400
- MD05G1169100
- MD06G1198100
- MD08G1087400
- MD13G1173900
- MD08G1243600
- MD15G1022600
- MD00G1110700
- MD06G1002500
- MD08G1025900
- MD03G1251600
- MD11G1094600
- MD06G1230300
- MD12G1195200
- MD09G1236300
- MD01G1014800
- MD14G1205700
- MD04G1189400
- MD15G1295000
- MD14G1169100
- MD12G1202200
- MD10G1277200
- MD15G1439900
- MD14G1234900
- MD15G1230200
- MD15G1397900
- MD15G1336200
- MD02G1114500
- MD04G1061800
- MD03G1108500
- MD00G1001400
- MD04G1216500
- MD04G1061700
- MD02G1048200
- MD13G1113400
- MD12G1100800
- MD10G1157400
- MD04G1059800
- MD13G1043800
- MD14G1150700
- MD03G1107700
- MD11G1272700
- MD15G1437800
- MD03G1227900
- MD13G1046400
- MD06G1222900
- MD15G1253700
- MD13G1103400
- MD06G1147600
- MD15G1099600
- MD09G1287200
- MD06G1014800
- MD05G1032700
- MD14G1232000
- MD03G1130900
- MD01G1069100
- MD02G1182400
- MD15G1072400
- MD04G1058900
- MD14G1161600
- MD15G1318300
- MD04G1176200
- MD07G1240200
- MD06G1234900
- MD17G1265100
- MD11G1121500
- MD09G1246500

Protein modification > phosphorylation > CK protein kinase superfamily (22):
MD02G1048800, MD02G1058000, MD02G1082400, MD03G1011500, MD05G1193800, MD08G1111700, MD08G1115500, MD08G1125500, MD09G1190100, MD09G1204700, MD10G1180400, MD11G1014200, MD12G1003400, MD15G1091200, MD15G1094700, MD15G1105400, MD15G1187100, MD15G1192500, MD15G1210300, MD16G1220600, MD17G1173000, MD17G1184900

Protein modification > phosphorylation > CAMK protein kinase superfamily (112):
MD01G1035000 MD01G1086500 MD01G1087300 MD01G1163600 MD01G1195700 MD01G1227200 MD02G1030100 MD02G1132100 MD02G1166500 MD02G1168300 MD02G1257300 MD03G1054700 MD03G1059600 MD03G1116200 MD03G1124800 MD03G1163600 MD03G1165100 MD03G1173900 MD03G1200500 MD04G1054400 MD04G1068700 MD04G1154500 MD04G1171600 MD04G1172200 MD04G1203600
MD04G1229200 MD05G1041800 MD05G1140300 MD05G1140600 MD05G1280400 MD05G1298800 MD05G1298900 MD05G1345600 MD05G1360800 MD06G1046300 MD06G1095900 MD06G1142700 MD06G1186000 MD07G1053900 MD07G1063300 MD07G1156500 MD07G1157500 MD07G1262500 MD07G1297500 MD08G1187200 MD08G1191300 MD08G1206900 MD08G1236500 MD09G1056200 MD09G1092200
MD09G1126700 MD09G1176400 MD10G1048300 MD10G1088700 MD10G1089100 MD10G1089900 MD10G1142300 MD10G1258700 MD10G1278300 MD10G1278400 MD10G1321000 MD10G1338400 MD11G1056100 MD11G1061700 MD11G1134400 MD11G1141500 MD11G1184100 MD11G1192100 MD12G1044400 MD12G1046000 MD12G1072600 MD12G1095400 MD12G1168200 MD12G1185000 MD12G1185400
MD12G1217400 MD13G1077700 MD13G1077800 MD13G1139700 MD13G1170700 MD13G1203400 MD13G1265500 MD14G1043300 MD14G1044700 MD14G1069700 MD14G1091300 MD14G1116100 MD14G1157900 MD14G1192200 MD15G1007200 MD15G1039300 MD15G1153500 MD15G1171600 MD15G1245400 MD15G1279000 MD15G1280600 MD15G1321000 MD15G1373000 MD15G1373200 MD15G1379900
MD15G1390800 MD15G1428500 MD16G1077600 MD16G1136100 MD16G1172400 MD16G1204900 MD16G1217500 MD17G1053700 MD17G1082100 MD17G1117000 MD17G1150400 MD17G1222800

Protein modification > phosphorylation > AGC protein kinase superfamily (50):
- MD02G1084400
- MD06G1231500
- MD12G1021500
- MD05G1164900
- MD00G1104600
- MD14G1018600
- MD15G1176500
- MD05G1211600
- MD10G1339900
- MD10G1145100
- MD01G1098600
- MD03G1029500
- MD15G1211700
- MD15G1055000
- MD07G1165300
- MD07G1256300
- MD17G1044700
- MD08G1066200
- MD16G1220500
- MD10G1242800
- MD10G1219300
- MD04G1176100
- MD17G1026400
- MD15G1082200
- MD11G1032900
- MD05G1145700
- MD14G1238200
- MD05G1241000
- MD05G1276300
- MD03G1023600
- MD09G1043200
- MD10G1181100
- MD08G1101000
- MD12G1190400
- MD06G1231400
- MD07G1108800
- MD02G1212600
- MD00G1109900
- MD11G1028700
- MD02G1036300
- MD13G1215300
- MD11G1119700
- MD10G1154200
- MD05G1265100
- MD11G1159800
- MD09G1026700
- MD05G1194400
- MD09G1025200
- MD01G1002000
- MD06G1183400

Protein modification > phosphorylation > protein kinase (Aurora) (3):
MD15G1089300, MD08G1109800, MD02G1200900

Protein modification > phosphorylation > protein kinase (BUB) (1):
- MD17G1236100

Protein modification > phosphorylation > protein kinase (BUD32) (1):
- MD11G1280900
